MapMan bin: Protein biosynthesis > aminoacyl-tRNA synthetase activities > tryptophan-tRNA ligase
Species: Arabidopsis thaliana
Database: MapMan bin assignment (MapMan store resource 532)
Identifier: 17.2.20
Parent bin: Protein biosynthesis > aminoacyl-tRNA synthetase activities

Genes assigned to this bin (2):
- OVA4 (Nucleotidylyl transferase superfamily protein)
- AT3G04600 (Nucleotidylyl transferase superfamily protein)
